L-tryptophan biosynthesis in Marinomonas spartinae

Class: Amino-acid biosynthesis. Proteins placed by automatic annotation (unreviewed entries).

Sub-pathway: L-tryptophan from chorismate
Step 2 of 5: anthranilate phosphoribosyltransferase (EC 2.4.2.18). Genes: trpD (MSP8886_01030, A0A1A8T9E6)
  N-(5-phospho-beta-D-ribosyl)anthranilate + diphosphate = 5-phospho-alpha-D-ribose 1-diphosphate + anthranilate [RHEA:11768]
Step 3 of 5: phosphoribosylanthranilate isomerase (EC 5.3.1.24). Genes: trpF (MSP8886_01571, A0A1A8TCN6)
  N-(5-phospho-beta-D-ribosyl)anthranilate = 1-(2-carboxyphenylamino)-1-deoxy-D-ribulose 5-phosphate [RHEA:21540]
Step 4 of 5: indole-3-glycerol-phosphate synthase (EC 4.1.1.48). Genes: trpC (MSP8886_01031, A0A1A8T839)
  1-(2-carboxyphenylamino)-1-deoxy-D-ribulose 5-phosphate + H(+) = (1S,2R)-1-C-(indol-3-yl)glycerol 3-phosphate + CO2 + H2O [RHEA:23476]
Step 5 of 5: tryptophan synthase (EC 4.2.1.20). Genes: trpB_1 (MSP8886_01570, A0A1A8TAR0), trpA_2 (MSP8886_01922, A0A1A8TCI4), trpA_1 (MSP8886_01569, A0A1A8TD68), trpB_2 (MSP8886_01921, A0A1A8TED2)
  (1S,2R)-1-C-(indol-3-yl)glycerol 3-phosphate + L-serine = D-glyceraldehyde 3-phosphate + L-tryptophan + H2O [RHEA:10532]
